Organism: Simplicispira suum SC1-8, genome GCF_003008595.1 (Betaproteobacteria); 10 of 18 orthologous groups of one pathway present.

- Glk, Glucokinase (COG0837; EC 2.7.1.2): C6571_RS04390 (WP_106445617.1, 326 aa)
  D-glucose + ATP = D-glucose 6-phosphate + ADP + H(+)
- Pgi, Glucose-6-phosphate isomerase (COG0166; EC 5.3.1.9): C6571_RS04380 (WP_106445615.1, 518 aa), C6571_RS12895 (WP_106447040.1, 559 aa)
  alpha-D-glucose 6-phosphate = beta-D-fructose 6-phosphate
- RbsK, 6-phosphofructokinase, ribokinase family (COG0524; EC 2.7.1.11): C6571_RS11050 (WP_106448187.1, 299 aa)
  beta-D-fructose 6-phosphate + ATP = beta-D-fructose 1,6-bisphosphate + ADP + H(+)
- Fba, Fructose bisphosphate aldolase, class II (COG0191; EC 4.1.2.13): C6571_RS08860 (WP_106446363.1, 354 aa)
  beta-D-fructose 1,6-bisphosphate = D-glyceraldehyde 3-phosphate + dihydroxyacetone phosphate
- Fba1, Fructose bisphosphate aldolase, class I (COG3588; EC 4.1.2.13): C6571_RS10900 (WP_106446701.1, 356 aa)
  beta-D-fructose 1,6-bisphosphate = D-glyceraldehyde 3-phosphate + dihydroxyacetone phosphate
- TpiA, Triosephosphate isomerase (COG0149; EC 5.3.1.1): C6571_RS13270 (WP_106447098.1, 248 aa)
  D-glyceraldehyde 3-phosphate = dihydroxyacetone phosphate
- GapA, Glyceraldehyde-3-phosphate dehydrogenase (COG0057; EC 1.2.1.12): C6571_RS07815 (WP_106446181.1, 333 aa)
  D-glyceraldehyde 3-phosphate + phosphate + NAD(+) = (2R)-3-phospho-glyceroyl phosphate + NADH + H(+)
- GpmA, Phosphoglycerate mutase, BPG-dependent (COG0588; EC 5.4.2.11): C6571_RS12145 (WP_106446909.1, 247 aa)
  (2R)-2-phosphoglycerate = (2R)-3-phosphoglycerate
- Eno, Enolase (COG0148; EC 4.2.1.11): C6571_RS13535 (WP_106447146.1, 427 aa)
  (2R)-2-phosphoglycerate = phosphoenolpyruvate + H2O
- PykF, Pyruvate kinase (COG0469; EC 2.7.1.40): C6571_RS08840 (WP_106446360.1, 478 aa)
  pyruvate + ATP = phosphoenolpyruvate + ADP + H(+)
Not found in this genome: Hxk (COG5026), OxdD (COG2140), PfkA (COG0205), Pfk2 (COG4809), FbaB (COG1830), Pgk (COG0126), GpmI (COG0696), ApgM (COG3635)

Pathway or system: Glycolysis.
